Pathway: Protein export - Fusarium pseudograminearum
KEGG pathway fpu03060
Organism: Fusarium pseudograminearum (Eukaryotes > Fungi > Ascomycetes > Sordariomycetes)
The steps and any description are KEGG's general ones. This genome's genes are matched to them by orthology.
Class: Genetic Information Processing > Folding, sorting and degradation

Genes
FPSE_05796: hypothetical protein [K03217]
FPSE_07139: hypothetical protein [K03106; EC 3.6.5.4]
FPSE_07083: hypothetical protein [K10956]
FPSE_00807: hypothetical protein [K09481]
FPSE_08244: hypothetical protein [K07342]
FPSE_02532: hypothetical protein [K12275]
FPSE_01601: hypothetical protein [K09540]
FPSE_10499: hypothetical protein [K09490; EC 5.6.1.10]
FPSE_10358: hypothetical protein [K03104]
FPSE_09117: hypothetical protein [K03108]
FPSE_00921: hypothetical protein [K03107]
FPSE_06553: hypothetical protein [K03105]
FPSE_10027: hypothetical protein [K13431]
FPSE_01714: hypothetical protein [K12272]
FPSE_12233: hypothetical protein [K01551; EC 7.3.2.7, 7.3.-.-]
FPSE_04124: hypothetical protein [K23387]
FPSE_00957: hypothetical protein [K23388]
FPSE_00108: hypothetical protein [K16365]
FPSE_11174: hypothetical protein [K22384]
FPSE_00977: hypothetical protein [K22386]
FPSE_03508: hypothetical protein [K27164]
FPSE_11493: hypothetical protein [K27165]
FPSE_08615: hypothetical protein [K12946; EC 3.4.-.-]
FPSE_06191: hypothetical protein [K12947; EC 3.4.-.-]
FPSE_11865: hypothetical protein [K12948; EC 3.4.-.-]
FPSE_05277: hypothetical protein [K13280; EC 3.4.21.89]
FPSE_07103: hypothetical protein [K09647; EC 3.4.21.-]
FPSE_02581: hypothetical protein [K09648; EC 3.4.21.-]
